Transport, Outer Membrane in Chryseobacterium daeguense DSM 19388
Subsystem of EMBL GEMs Chryseobacterium daeguense DSM 19388, a genome-scale metabolic model of Chryseobacterium daeguense DSM 19388. It holds 24 reactions and 9 genes.
The model file names no subsystems; reactions are grouped by the subsystem or pathway that their identifiers have in BiGG, VMH, KEGG or MetaCyc, so a group may be only a fragment of its pathway.

- 1,4-alpha-D-glucan [extracellular space] → 1,4-alpha-D-glucan [periplasm]. 1,4-alpha-D-glucan transport via diffusion (extracellular to periplasm) irreversible (EC 2.4.1.161), no gene assigned.
- 2-Oxobutanoate [extracellular space] ⇌ 2-Oxobutanoate [periplasm]. 2-oxobutanoate transport via diffusion (extracellular to periplasm), encoded by WP_027378265.1.
- 3,4-Dihydroxybenzoate [extracellular space] ⇌ 3,4-Dihydroxybenzoate [periplasm]. 3,4DHBZt2, encoded by WP_027378433.1.
- 3-Oxoadipate [extracellular space] ⇌ 3-Oxoadipate [periplasm]. 3OXOADPt LPAREN ex RPAREN, no gene assigned.
- 4-Hydroxybenzaldehyde [extracellular space] ⇌ 4-Hydroxybenzaldehyde [periplasm]. 4-hydroxybenzaldehyde transport via diffusion (extracellular to periplasm), encoded by WP_027378265.1.
- 4-Hydroxybenzoate [extracellular space] ⇌ 4-Hydroxybenzoate [periplasm]. 4-Hydroxybenzoate transport (extracellular), encoded by WP_027378265.1.
- Adenosine [extracellular space] ⇌ Adenosine [periplasm]. Adenosine transport via diffusion (extracellular to periplasm), no gene assigned.
- Arsenate [extracellular space] ⇌ Arsenate [periplasm]. Arsenate transporter (extracellular to periplasm), encoded by WP_027378265.1.
- Benzoate [extracellular space] ⇌ Benzoate [periplasm]. Benzoate transport via diffusion (extracellular to periplasm), encoded by WP_027378265.1.
- Deoxyadenosine [extracellular space] ⇌ Deoxyadenosine [periplasm]. Deoxyadenosine transport via diffusion (extracellular to periplasm), no gene assigned.
- Deoxycytidine [extracellular space] ⇌ Deoxycytidine [periplasm]. Deoxycytidine transport via diffusion (extracellular to periplasm), no gene assigned.
- Deoxyuridine [extracellular space] ⇌ Deoxyuridine [periplasm]. Deoxyuridine transport via diffusion (extracellular to periplasm), no gene assigned.
- Fe-enterobactin [extracellular space] + H+ [periplasm] → H+ [cytosol] + Fe-enterobactin [periplasm]. Fe-enterobactin transport via ton system (extracellular), no gene assigned.
- Guanine [extracellular space] ⇌ Guanine [periplasm]. Guanine transport via diffusion (extracellular to periplasm), encoded by WP_027378265.1.
- 4-Hydroxyphenylacetate [extracellular space] ⇌ 4-Hydroxyphenylacetate [periplasm]. 4-hydroxyphenylacetate transport via diffusion (extracellular to periplasm), encoded by WP_027380963.1.
- Inosine [extracellular space] ⇌ Inosine [periplasm]. Inosine transport via diffusion (extracellular to periplasm), no gene assigned.
- KDO(2)-lipid IV(A) [periplasm] → KDO(2)-lipid IV(A) [extracellular space]. KDO(2)-lipid IV A transport via vector (periplasm to extracellular), no gene assigned.
- Protoheme [periplasm] → Protoheme [extracellular space]. Protoheme transport irreversible out via diffusion (periplasm to extracellular), no gene assigned.
- Toluene [extracellular space] ⇌ Toluene [periplasm]. Toluene  outer membrane porin transport, encoded by WP_027378265.1.
- Uridine [extracellular space] ⇌ Uridine [periplasm]. Uridine transport via diffusion (extracellular to periplasm), no gene assigned.
- Novobiocin [extracellular space] ⇌ Novobiocin [periplasm]. Novobiocin transport via diffusion (extracellular to periplasm), spontaneous (no gene).
- H+ [periplasm] + Novobiocin [periplasm] → H+ [cytosol] + Novobiocin [extracellular space]. Novobiocin transport via TolC system, encoded by (WP_027378436.1 and WP_027379975.1 and WP_027381643.1) or (WP_027378601.1 and WP_027379974.1 and WP_027379975.1) or (WP_027379402.1 and WP_027379974.1 and WP_027381643.1) or (WP_027379974.1 and WP_027379975.1 and WP_027381643.1).
- Rifampin [extracellular space] ⇌ Rifampin [periplasm]. Rifampin transport via diffusion (extracellular to periplasm), spontaneous (no gene).
- H+ [periplasm] + Rifampin [periplasm] → H+ [cytosol] + Rifampin [extracellular space]. Rifampin transport via TolC system, encoded by (WP_027378436.1 and WP_027379975.1 and WP_027381643.1) or (WP_027378601.1 and WP_027379974.1 and WP_027379975.1) or (WP_027379402.1 and WP_027379974.1 and WP_027381643.1) or (WP_027379974.1 and WP_027379975.1 and WP_027381643.1).